One subsystem of EMBL GEMs Prosthecomicrobium hirschii 16, a genome-scale metabolic model of Prosthecomicrobium hirschii 16: 133 reactions and 117 genes.
The model file names no subsystems; reactions are grouped by the subsystem or pathway that their identifiers have in BiGG, VMH, KEGG or MetaCyc, so a group may be only a fragment of its pathway.

reaction | equation | compartment | EC | gene rule | PMID
Acyl-carrier protein synthase | Apoprotein + CoA -> Acyl carrier protein + H+ + Adenosine 3',5'-bisphosphate | cytosol | 2.7.8.7 | WP_054361089.1 | -
4-amino-4-deoxychorismate synthase | Chorismate + L-Glutamine -> 4-amino-4-deoxychorismate + L-Glutamate | cytosol | 2.6.1.85 | WP_054361415.1 and WP_054361933.1 | -
4-aminobenzoate synthase | 4-amino-4-deoxychorismate -> 4-Aminobenzoate + H+ + Pyruvate | cytosol | 4.1.3.38 | WP_083463887.1 | -
Dihydropteroate synthase | 4-Aminobenzoate + 6-hydroxymethyl-dihydropterin pyrophosphate -> Dihydropteroate + Diphosphate | cytosol | 2.5.1.15 | WP_054357939.1 | -
Dihydrofolate synthase | ATP + Dihydropteroate + L-Glutamate -> ADP + 7,8-Dihydrofolate + H+ + Phosphate | cytosol | 6.3.2.17 | WP_054357939.1 or WP_083463516.1 | -
Dihydrofolate reductase | 7,8-Dihydrofolate + H+ + NADPH <-> NADP+ + 5,6,7,8-Tetrahydrofolate | cytosol | 1.5.1.3 | WP_083463317.1 | -
1-deoxy-D-xylulose 5-phosphate synthase | Glyceraldehyde 3-phosphate + H+ + Pyruvate -> CO2 + 1-deoxy-D-xylulose 5-phosphate | cytosol | 2.2.1.7 | WP_054359598.1 | -
1-deoxy-D-xylulose reductoisomerase | 1-deoxy-D-xylulose 5-phosphate + H+ + NADPH -> 2-C-methyl-D-erythritol 4-phosphate + NADP+ | cytosol | 1.1.1.267 | WP_083463952.1 | -
2-C-methyl-D-erythritol 4-phosphate cytidylyltransferase | 2-C-methyl-D-erythritol 4-phosphate + CTP + H+ -> 4-(cytidine 5'-diphospho)-2-C-methyl-D-erythritol + Diphosphate | cytosol | 2.7.7.60 | - | -
4-(cytidine 5'-diphospho)-2-C-methyl-D-erythritol kinase | 4-(cytidine 5'-diphospho)-2-C-methyl-D-erythritol + ATP -> 2-phospho-4-(cytidine 5'-diphospho)-2-C-methyl-D-erythritol + ADP + H+ | cytosol | 2.7.1.148 | WP_083464083.1 | -
2-C-methyl-D-erythritol 2,4-cyclodiphosphate synthase | 2-phospho-4-(cytidine 5'-diphospho)-2-C-methyl-D-erythritol -> 2-C-methyl-D-erythritol 2,4-cyclodiphosphate + CMP | cytosol | 4.6.1.12 | WP_054357488.1 | -
2C-methyl-D-erythritol 2,4 cyclodiphosphate dehydratase | 2-C-methyl-D-erythritol 2,4-cyclodiphosphate + NADH -> 1-hydroxy-2-methyl-2-(E)-butenyl 4-diphosphate + H2O + NAD+ | cytosol | - | WP_054359816.1 | -
1-hydroxy-2-methyl-2-(E)-butenyl 4-diphosphate reductase (dmpp) | H+ + 1-hydroxy-2-methyl-2-(E)-butenyl 4-diphosphate + NADH -> Dimethylallyl diphosphate + H2O + NAD+ | cytosol | 1.17.1.2 | WP_054359318.1 or WP_054360428.1 | -
Dimethylallyltranstransferase | Dimethylallyl diphosphate + Isopentenyl diphosphate -> Geranyl diphosphate + Diphosphate | cytosol | 2.5.1.1 | WP_054358534.1 or WP_054359603.1 or WP_083464143.1 | -
Geranyltranstransferase | Geranyl diphosphate + Isopentenyl diphosphate -> Farnesyl diphosphate + Diphosphate | cytosol | 2.5.1.10 | WP_054358534.1 or WP_054359600.1 or WP_054359603.1 or WP_083464143.1 | -
Heme O synthase | Farnesyl diphosphate + H2O + Protoheme -> Heme O + Diphosphate | cytosol | 2.5.1.- | WP_054360416.1 | -
Octaprenyl pyrophosphate synthase | Farnesyl diphosphate + 5 Isopentenyl diphosphate -> All-trans-Octaprenyl diphosphate + 5 Diphosphate | cytosol | 2.5.1.90 | WP_054358534.1 | -
1,4-dihydroxy-2-naphthoate octaprenyltransferase | 1,4-Dihydroxy-2-naphthoate + All-trans-Octaprenyl diphosphate -> 2-Demethylmenaquinone 8 + CO2 + H+ + Diphosphate | cytosol | - | - | -
S-adenosylmethione:2-demethylmenaquinone methyltransferase | 2-Demethylmenaquinone 8 + S-Adenosyl-L-methionine -> S-Adenosyl-L-homocysteine + H+ + Menaquinone 8 | cytosol | - | WP_083463515.1 | -
Undecaprenyl diphosphate synthase | Farnesyl diphosphate + 8 Isopentenyl diphosphate -> 8 Diphosphate + Undecaprenyl diphosphate | cytosol | 2.5.1, 2.5.1.31, 2.5.1. | WP_054361385.1 | -
Isopentenyl-diphosphate D-isomerase | Isopentenyl diphosphate <-> Dimethylallyl diphosphate | cytosol | 5.3.3.2 | WP_054362079.1 | -
1-hydroxy-2-methyl-2-(E)-butenyl 4-diphosphate reductase (ipdp) | H+ + 1-hydroxy-2-methyl-2-(E)-butenyl 4-diphosphate + NADH -> H2O + Isopentenyl diphosphate + NAD+ | cytosol | 1.17.1.2 | WP_054359318.1 or WP_054360428.1 | -
Gamma-glutamylcysteine synthetase | ATP + L-Cysteine + L-Glutamate -> ADP + Gamma-L-Glutamyl-L-cysteine + H+ + Phosphate | cytosol | 6.3.2.2 | - | -
Glutathione synthetase | ATP + Gamma-L-Glutamyl-L-cysteine + Glycine -> ADP + Reduced glutathione + H+ + Phosphate | cytosol | 6.3.2.3 | WP_054359258.1 | -
Glutathione oxidoreductase | Oxidized glutathione + H+ + NADPH <-> 2 Reduced glutathione + NADP+ | cytosol | 1.8.1.7 | WP_054362285.1 | -
Glutamyl-tRNA synthetase | ATP + L-Glutamate + TRNA (Glu) -> AMP + L-Glutamyl-tRNA(Glu) + Diphosphate | cytosol | 6.1.1.24 | WP_054361222.1 or WP_054361397.1 | -
Glutamyl-tRNA reductase | L-Glutamyl-tRNA(Glu) + H+ + NADPH -> L-Glutamate 1-semialdehyde + NADP+ + TRNA (Glu) | cytosol | 1.2.1.70 | - | -
Glutamate-1-semialdehyde aminotransferase | L-Glutamate 1-semialdehyde <-> 5-Amino-4-oxopentanoate | cytosol | 5.4.3.8 | WP_054357902.1 | -
Porphobilinogen synthase | 2 5-Amino-4-oxopentanoate -> H+ + 2 H2O + Porphobilinogen | cytosol | 4.2.1.24 | WP_054361100.1 | -
Hydroxymethylbilane synthase | H2O + 4 Porphobilinogen -> Hydroxymethylbilane + 4 Ammonium | cytosol | 4.3.1.8 | - | -
Uroporphyrinogen-III synthase | Hydroxymethylbilane -> H2O + Uroporphyrinogen III | cytosol | 4.2.1.75 | WP_054358981.1 | -
Uroporphyrinogen methyltransferase | 2 S-Adenosyl-L-methionine + Uroporphyrinogen III -> 2 S-Adenosyl-L-homocysteine + Dihydrosirohydrochlorin + H+ | cytosol | 2.1.1.107 | WP_054358981.1 or WP_054359971.1 | -
Sirohydrochlorin dehydrogenase (NAD) | Dihydrosirohydrochlorin + NAD+ -> H+ + NADH + Sirohydrochlorin | cytosol | 1.3.1.76 | WP_054358981.1 or WP_054359971.1 | -
Sirohydrochlorin ferrochelatase | Fe2+ + Sirohydrochlorin -> 3 H+ + Siroheme | cytosol | 4.99.1.4 | WP_054358981.1 or WP_054359971.1 | -
Uroporphyrinogen decarboxylase (uroporphyrinogen III) | 4 H+ + Uroporphyrinogen III -> 4 CO2 + Coproporphyrinogen III | cytosol | 4.1.1.37 | WP_054359278.1 | -
Coproporphyrinogen oxidase (O2 required) | Coproporphyrinogen III + 2 H+ + O2 -> 2 CO2 + 2 H2O + Protoporphyrinogen IX | cytosol | 1.3.3.3 | WP_054358475.1 | -
Protoporphyrinogen oxidase (aerobic) | 1.5 O2 + Protoporphyrinogen IX -> 3 H2O + Protoporphyrin | cytosol | 1.3.3.4 | WP_054359279.1 or WP_054362028.1 | -
Ferrochelatase | Fe2+ + Protoporphyrin -> 2 H+ + Protoheme | cytosol | 4.99.1.1 | WP_083463469.1 | -
Oxygen Independent coproporphyrinogen-III oxidase | 2 S-Adenosyl-L-methionine + Coproporphyrinogen III -> 2 CO2 + 2 5'-Deoxyadenosine + 2 L-Methionine + Protoporphyrinogen IX | cytosol | 1.3.99.22 | WP_054359263.1 or WP_054361948.1 | -
5'-deoxyadenosine nuclosidase | 5'-Deoxyadenosine + H2O -> 5'-deoxyribose + Adenine | cytosol | - | - | -
S-adenosylmethione:2-demthylmenaquinole methyltransferase (menaquinone 8) | 2-Demethylmenaquinol 8 + S-Adenosyl-L-methionine -> S-Adenosyl-L-homocysteine + H+ + Menaquinol 8 | cytosol | 2.1.1.163 | WP_054357852.1 or WP_083463515.1 or WP_083464164.1 | -
Aspartate 1-decarboxylase | L-Aspartate + H+ -> Beta-Alanine + CO2 | cytosol | 4.1.1.15 | WP_054360539.1 | -
Pantothenate synthase | Beta-Alanine + ATP + (R)-Pantoate -> AMP + H+ + (R)-Pantothenate + Diphosphate | cytosol | 6.3.2.1 | WP_054357247.1 | -
Pantothenate kinase | ATP + (R)-Pantothenate -> D-4'-Phosphopantothenate + ADP + H+ | cytosol | 2.7.1.33 | WP_054358963.1 | -
Phosphopantothenate-cysteine ligase | D-4'-Phosphopantothenate + CTP + L-Cysteine -> N-((R)-4-Phosphopantothenoyl)-L-cysteine + CMP + H+ + Diphosphate | cytosol | 6.3.2.5 | WP_054362009.1 | -
Phosphopantothenoylcysteine decarboxylase | N-((R)-4-Phosphopantothenoyl)-L-cysteine + H+ -> CO2 + Pantetheine 4'-phosphate | cytosol | 4.1.1.36 | WP_054362009.1 | -
Pantetheine-phosphate adenylyltransferase | ATP + H+ + Pantetheine 4'-phosphate -> Dephospho-CoA + Diphosphate | cytosol | 2.7.7.3 | WP_054361367.1 | -
Dephospho-CoA kinase | ATP + Dephospho-CoA -> ADP + CoA + H+ | cytosol | 2.7.1.24 | WP_054359275.1 | -
Biotin synthase | Dethiobiotin + 2 Sulfur <-> Biotin + Hydrogen sulfide | cytosol | 2.8.1.6 | - | -
Cyclic pyranopterin monophosphate synthase | GTP + H2O -> Cyclic pyranopterin monophosphate + Diphosphate | cytosol | 4.1.99.18 | WP_054357815.1 and WP_083463955.1 | -
Molybdopterin synthase | Cyclic pyranopterin monophosphate + Cu2+ + 2 MoaD Protein with thiocarboxylate -> 5 H+ + 2 MoaD Protein with carboxylate + Molybdopterin | cytosol | - | WP_054360610.1 and WP_054360611.1 | -
Molybdopterin synthase sulfurylase | ATP + H+ + MoaD Protein with carboxylate -> MoaD Protein with bound AMP + Diphosphate | cytosol | - | - | -
MoaD sulfuration (nadh, assumed) | IscS with bound sulfur + MoaD Protein with bound AMP + NADH -> AMP + IscS sulfur acceptor protein + MoaD Protein with thiocarboxylate + NAD+ | cytosol | - | WP_054360611.1 and WP_054360736.1 | -
ISC Cysteine desulfuration | L-Cysteine + IscS sulfur acceptor protein -> L-Alanine + IscS with bound sulfur | cytosol | - | WP_054358107.1 or WP_054360736.1 | -
Alanine transaminase | L-Alanine + Pyridoxal 5'-phosphate -> Pyridoxamine 5'-phosphate + Pyruvate | cytosol | - | WP_054361113.1 | -
Hypothetical enyme | H2O + Pyridoxamine 5'-phosphate -> Phosphate + Pyridoxamine | cytosol | 3.1.3.74 | - | -
Pyridoxamine kinase | ATP + Pyridoxamine -> ADP + H+ + Pyridoxamine 5'-phosphate | cytosol | 2.7.1.35 | WP_054359889.1 | -
Pyridoxamine 5'-phosphate oxidase | H2O + O2 + Pyridoxamine 5'-phosphate -> Hydrogen peroxide + Ammonium + Pyridoxal 5'-phosphate | cytosol | 1.4.3.5 | WP_054358000.1 | -
D-alanine transaminase | D-Alanine + Pyridoxal 5'-phosphate -> Pyridoxamine 5'-phosphate + Pyruvate | cytosol | - | WP_054361113.1 | -
Pyridoxal 5-phosphate phosphatase | H2O + Pyridoxal 5'-phosphate -> Phosphate + Pyridoxal | cytosol | 3.1.3.74 | WP_054359889.1 | -
Pyridoxal kinase | ATP + Pyridoxal -> ADP + H+ + Pyridoxal 5'-phosphate | cytosol | 2.7.1.35 | WP_054359889.1 | -
ISC [2Fe-2S] regeneration | [2Fe-1S] desulfurated iron-sulfur cluster + IscS with bound sulfur + IscU scaffold protein -> 4 H+ + IscS sulfur acceptor protein + IscU with bound [2Fe-2S] cluster | cytosol | - | (WP_054358107.1 and WP_054358108.1) or (WP_054358108.1 and WP_054360736.1) | -
ISC [2Fe-2S] Synthesis II | FADH2 + 2 Fe2+ + 2 IscS with bound sulfur + IscU with bound [2Fe-2S] cluster -> FAD + 6 H+ + 2 IscS sulfur acceptor protein + IscU with two bound [2Fe-2S] clusters | cytosol | - | (WP_054358107.1 and WP_054358108.1) or (WP_054358108.1 and WP_054360736.1) | -
ISC [4Fe-4S] Reduction | FADH2 + 2 H+ + IscU with two bound [2Fe-2S] clusters -> FAD + IscU with bound [4Fe-4S] cluster | cytosol | - | (WP_054358107.1 and WP_054358108.1) or (WP_054358108.1 and WP_054360736.1) | -
ISC [4Fe-4S] Transfer | 4 H+ + IscU with bound [4Fe-4S] cluster -> [4Fe-4S] iron-sulfur cluster + IscU scaffold protein | cytosol | - | (WP_054358107.1 and WP_054358108.1) or (WP_054358108.1 and WP_054360736.1) | -
Lipoate synthase | [4Fe-4S] iron-sulfur cluster + 2 S-Adenosyl-L-methionine + H+ + NAD+ + Octanoate (protein bound) -> [2Fe-2S] iron-sulfur cluster + 2 5'-Deoxyadenosine + 2 Fe2+ + Lipoate (protein bound) + 2 L-Methionine + NADH | cytosol | - | WP_054357501.1 | -
Biotin synthase | [2Fe-2S] iron-sulfur cluster + S-Adenosyl-L-methionine + Dethiobiotin -> [2Fe-1S] desulfurated iron-sulfur cluster + Biotin + 5'-Deoxyadenosine + H+ + L-Methionine | cytosol | - | - | -
SUF [2Fe-2S] regeneration | [2Fe-1S] desulfurated iron-sulfur cluster + ATP + H2O + SufBCD scaffold complex + SufSE with bound sulfur -> ADP + 5 H+ + Phosphate + SufBCD with bound [2Fe-2S] cluster + SufSE sulfur acceptor complex | cytosol | - | WP_054358223.1 and WP_054361471.1 and WP_054361474.1 and WP_054361475.1 and WP_054362310.1 | -
SUF [2Fe-2S] Synthesis II | ATP + FADH2 + 2 Fe2+ + H2O + SufBCD with bound [2Fe-2S] cluster + 2 SufSE with bound sulfur -> ADP + FAD + 7 H+ + Phosphate + SufBCD with two bound [2Fe-2S] clusters + 2 SufSE sulfur acceptor complex | cytosol | - | - | -
SUF [4Fe-4S] Reduction | FADH2 + 2 H+ + SufBCD with two bound [2Fe-2S] clusters -> FAD + SufBCD with bound [4Fe-4S] cluster | cytosol | - | WP_054361471.1 and WP_054361474.1 and WP_054361475.1 | -
SUF [4Fe-4S] Transfer | 4 H+ + SufBCD with bound [4Fe-4S] cluster -> [4Fe-4S] iron-sulfur cluster + SufBCD scaffold complex | cytosol | - | WP_054361471.1 and WP_054361474.1 and WP_054361475.1 and WP_054361768.1 | -
SUF Cysteine desulfuration | L-Cysteine + SufSE sulfur acceptor complex -> L-Alanine + SufSE with bound sulfur | cytosol | - | WP_054358223.1 and WP_054362310.1 | -
SUF [2Fe-2S] Transfer | 4 H+ + SufBCD with bound [2Fe-2S] cluster -> [2Fe-2S] iron-sulfur cluster + SufBCD scaffold complex | cytosol | - | WP_054361471.1 and WP_054361474.1 and WP_054361475.1 and WP_054361768.1 | -
ISC [2Fe-2S] Transfer | 4 H+ + IscU with bound [2Fe-2S] cluster -> [2Fe-2S] iron-sulfur cluster + IscU scaffold protein | cytosol | - | (WP_054358107.1 and WP_054358108.1) or (WP_054358108.1 and WP_054360736.1) | -
Molybdopterin adenylyltransferase | ATP + H+ + Molybdopterin -> Adenylated molybdopterin + Diphosphate | cytosol | 2.7.7.75 | WP_054358551.1 | -
Bis-molybdenum cofactor synthase | Molybdenum cofactor + Adenylated molybdopterin -> AMP + Bis-molybdenum cofactor + Cu2+ | cytosol | - | WP_054360749.1 or WP_054361400.1 | -
Bis-molybdopterin guanine dinucleotide synthase (single GDP) | Bis-molybdenum cofactor + GTP + H+ -> Bis-molybdopterin mono-guanine dinucleotide + Diphosphate | cytosol | - | WP_054357822.1 or WP_083463846.1 or (WP_054357822.1 and WP_083463846.1) | -
Bis-molybdopterin guanine dinucleotide synthase | Bis-molybdopterin mono-guanine dinucleotide + GTP + H+ -> Bis-molybdopterin guanine dinucleotide + Diphosphate | cytosol | - | WP_054357822.1 or WP_083463846.1 or (WP_054357822.1 and WP_083463846.1) | -
Molybdenum cofactor synthase | 2 H+ + Molybdate + Adenylated molybdopterin -> AMP + Cu2+ + H2O + Molybdenum cofactor | cytosol | - | WP_054360749.1 or WP_054361400.1 | -
3,4-Dihydroxy-2-butanone-4-phosphate synthase | D-Ribulose 5-phosphate -> 3,4-dihydroxy-2-butanone 4-phosphate + Formate + H+ | cytosol | 4.1.99.12 | WP_054360254.1 or WP_054360970.1 | -
Riboflavin synthase | 4-(1-D-Ribitylamino)-5-aminouracil + 3,4-dihydroxy-2-butanone 4-phosphate -> 6,7-Dimethyl-8-(1-D-ribityl)lumazine + 2 H2O + Phosphate | cytosol | 2.5.1.78 | WP_054361119.1 | -
Riboflavin synthase | 2 6,7-Dimethyl-8-(1-D-ribityl)lumazine -> 4-(1-D-Ribitylamino)-5-aminouracil + Riboflavin | cytosol | 2.5.1.9 | WP_054361118.1 or WP_054361119.1 | -
Riboflavin kinase | ATP + Riboflavin -> ADP + FMN + H+ | cytosol | 2.7.1.26 | WP_054358577.1 | -
FMN adenylyltransferase | ATP + FMN + H+ -> FAD + Diphosphate | cytosol | 2.7.7.2 | WP_054358577.1 | -
FMN reductase | FMN + H+ + NADH -> Reduced FMN + NAD+ | cytosol | 1.5.1.42 | WP_054357303.1 or WP_054358877.1 | -
FMN reductase | FMN + H+ + NADPH -> Reduced FMN + NADP+ | cytosol | 1.5.1.39 | WP_054358877.1 | -
FAD reductase | FAD + H+ + NADH -> FADH2 + NAD+ | cytosol | 1.5.1.45 | WP_054357447.1 or WP_054360951.1 | -
GDP diphosphokinase | ATP + GDP -> AMP + H+ + Guanosine 3',5'-bis(diphosphate) | cytosol | 2.7.6.5 | WP_054361084.1 | -
Guanosine-3',5'-bis(diphosphate) 3'-diphosphatase | H2O + Guanosine 3',5'-bis(diphosphate) -> GDP + Diphosphate | cytosol | 3.1.7.2 | - | -
Glutathione hydralase (periplasmic) | Reduced glutathione + H2O -> Cys-Gly + L-Glutamate | periplasm | 3.4.19, 3.4.19.13 | WP_054358881.1 | -
GTP cyclohydrolase I | GTP + H2O -> 2-Amino-4-hydroxy-6-(erythro-1,2,3-trihydroxypropyl)dihydropteridine triphosphate + Formate + H+ | cytosol | 3.5.4.16 | WP_054357751.1 or WP_054361285.1 | -
Dihydroneopterin triphosphate pyrophosphatase | 2-Amino-4-hydroxy-6-(erythro-1,2,3-trihydroxypropyl)dihydropteridine triphosphate + H2O -> Dihydroneopterin monophosphate + H+ + Diphosphate | cytosol | 3.6.1.67 | WP_054357775.1 or WP_054359508.1 or WP_054360188.1 or WP_083463491.1 or WP_083463510.1 | -
Dihydroneopterin monophosphate dephosphorylase | Dihydroneopterin monophosphate + H2O -> Dihydroneopterin + Phosphate | cytosol | 3.6.1.- | WP_054357775.1 or WP_054358197.1 or WP_054359508.1 or WP_083463491.1 or WP_083463510.1 | -
Dihydroneopterin aldolase reversible | Dihydroneopterin <-> 6-hydroxymethyl dihydropterin + Glycolaldehyde | cytosol | 4.1.2.25 | - | -
6-hydroxymethyl-dihydropterin pyrophosphokinase | 6-hydroxymethyl dihydropterin + ATP -> 6-hydroxymethyl-dihydropterin pyrophosphate + AMP + H+ | cytosol | 2.7.6.3 | WP_054357941.1 | -
GTP cyclohydrolase II (25drapp) | GTP + 3 H2O -> 2,5-Diamino-6-(ribosylamino)-4-(3H)-pyrimidinone 5'-phosphate + Formate + 2 H+ + Diphosphate | cytosol | 3.5.4.25 | WP_054360254.1 or WP_054360970.1 | -
Diaminohydroxyphosphoribosylaminopryrimidine deaminase (25drapp) | 2,5-Diamino-6-(ribosylamino)-4-(3H)-pyrimidinone 5'-phosphate + H+ + H2O -> 5-Amino-6-(5'-phosphoribosylamino)uracil + Ammonium | cytosol | 3.5.4.26 | WP_054361117.1 | -
5-amino-6-(5-phosphoribosylamino)uracil reductase | 5-Amino-6-(5'-phosphoribosylamino)uracil + H+ + NADPH -> 5-Amino-6-(5'-phosphoribitylamino)uracil + NADP+ | cytosol | 1.1.1.193 | WP_054361117.1 | -
Pyrimidine phosphatase | 5-Amino-6-(5'-phosphoribitylamino)uracil + H2O -> 4-(1-D-Ribitylamino)-5-aminouracil + Phosphate | cytosol | 3.1.3.- | - | -
GTP diphosphokinase | ATP + GTP -> AMP + Guanosine 3'-diphosphate 5'-triphosphate + H+ | cytosol | 2.7.6.5 | WP_054361084.1 or WP_083464051.1 | -
Guanosine-5'-triphosphate,3'-diphosphate diphosphatase | Guanosine 3'-diphosphate 5'-triphosphate + H2O -> H+ + Phosphate + Guanosine 3',5'-bis(diphosphate) | cytosol | 3.6.1.40 | - | -
Hydroxyethylthiazole kinase | 4-Methyl-5-(2-hydroxyethyl)-thiazole + ATP -> 4-Methyl-5-(2-phosphoethyl)-thiazole + ADP + H+ | cytosol | 2.7.1.50 | WP_054360951.1 or WP_083463874.1 | -
Thiamine-phosphate diphosphorylase | 2-Methyl-4-amino-5-hydroxymethylpyrimidine diphosphate + 4-Methyl-5-(2-phosphoethyl)-thiazole + H+ -> Diphosphate + Thiamin monophosphate | cytosol | 2.5.1.3 | WP_054360949.1 or WP_054360950.1 | -
Thiamine-phosphate kinase | ATP + Thiamin monophosphate -> ADP + Thiamine diphosphate | cytosol | 2.7.4.16 | WP_054361121.1 | -
Acidphosphatase | 2 H2O + Thiamine diphosphate -> H+ + 2 Phosphate + Thiamin | cytosol | 3.1.3.2 | - | -
Thiamine kinase | ATP + Thiamin -> ADP + H+ + Thiamin monophosphate | cytosol | 2.7.1.89 | WP_054360547.1 | -
Hydroxymethylpyrimidine kinase (ATP) | 4-Amino-5-hydroxymethyl-2-methylpyrimidine + ATP -> 4-Amino-2-methyl-5-phosphomethylpyrimidine + ADP + H+ | cytosol | 2.7.1.49 | WP_054360949.1 | -
Phosphomethylpyrimidine kinase | 4-Amino-2-methyl-5-phosphomethylpyrimidine + ATP -> 2-Methyl-4-amino-5-hydroxymethylpyrimidine diphosphate + ADP | cytosol | 2.7.4.7 | WP_054360949.1 | -
Isochorismate synthase | Chorismate <-> Isochorismate | cytosol | 5.4.4.2 | - | -
Isochorismatase | H2O + Isochorismate -> 2,3-Dihydro-2,3-dihydroxybenzoate + Pyruvate | cytosol | 3.3.2.1 | WP_054357458.1 | -
2,3-dihydro-2,3-dihydroxybenzoate dehydrogenase | 2,3-Dihydro-2,3-dihydroxybenzoate + NAD+ <-> 2,3-Dihydroxybenzoate + H+ + NADH | cytosol | 1.3.1.28 | WP_054359781.1 or WP_054362247.1 or WP_083464191.1 | -
2,3-dihydroxybenzoate adenylate synthase | 2,3-Dihydroxybenzoate + ATP + H+ -> (2,3-Dihydroxybenzoyl)adenylate + Diphosphate | cytosol | 2.7.7.58 | WP_054360573.1 | -
Enterochelin synthase | 3 (2,3-Dihydroxybenzoyl)adenylate + 3 L-seryl-AMP -> 6 AMP + Enterochelin + 6 H+ | cytosol | - | - | -
Lipoyl(octanoyl) transferase | H+ + Octanoyl-ACP (n-C8:0ACP) -> Acyl carrier protein + Octanoate (protein bound) | cytosol | - | WP_083463276.1 | -
3-methyl-2-oxobutanoate hydroxymethyltransferase | 3-Methyl-2-oxobutanoate + H2O + 5,10-Methylenetetrahydrofolate -> 2-Dehydropantoate + 5,6,7,8-Tetrahydrofolate | cytosol | 2.1.2.11 | WP_083463386.1 or WP_083463581.1 | -
2-dehydropantoate 2-reductase | 2-Dehydropantoate + H+ + NADPH -> NADP+ + (R)-Pantoate | cytosol | 1.1.1.169 | WP_054361171.1 | -
NAD diphosphatase | H2O + NAD+ -> AMP + 2 H+ + NMN | cytosol | 3.6.1.9 | WP_054357589.1 or WP_054359171.1 | -
Nicotinamide-nucleotide adenylyltransferase | ATP + H+ + NMN -> NAD+ + Diphosphate | cytosol | 2.7.7.18 | WP_054358706.1 | -
NAD kinase | ATP + NAD+ -> ADP + H+ + NADP+ | cytosol | 2.7.1.23 | WP_083464050.1 | -
NAD synthase (nh3) | ATP + Deamino-NAD+ + Ammonium -> AMP + H+ + NAD+ + Diphosphate | cytosol | 6.3.1.5 | WP_083463925.1 | -
Nicotinamidase | H2O + Nicotinamide -> Nicotinate + Ammonium | cytosol | 3.5.1.19 | WP_054357937.1 or WP_054360926.1 | -
Nicotinic acid mononucleotide pyrophosphorylase | ATP + H2O + Nicotinate + 5-Phospho-alpha-D-ribose 1-diphosphate -> ADP + Nicotinate D-ribonucleotide + Phosphate + Diphosphate | cytosol | 6.3.4.21 | WP_054358728.1 | -
Ribosylnicotinamide kinase | ATP + N Ribosylnicotinamide C11H15N2O5 -> ADP + H+ + NMN | cytosol | 2.7.1.22 | WP_083463552.1 | -
(L-seryl)adenylate synthase | ATP + H+ + L-Serine <-> Diphosphate + L-seryl-AMP | cytosol | - | - | -
O-succinylbenzoate-CoA synthase | 2-Succinyl-6-hydroxy-2,4-cyclohexadiene-1-carboxylate -> H2O + O-Succinylbenzoate | cytosol | 4.2.1.113 | WP_054357394.1 | -
O-succinylbenzoate-CoA ligase | ATP + CoA + O-Succinylbenzoate -> AMP + Diphosphate + O-Succinylbenzoyl-CoA | cytosol | 6.2.1.26 | WP_054357669.1 or WP_054358144.1 | -
1,4-dihydroxy-2-napthoyl-CoA synthase | H+ + O-Succinylbenzoyl-CoA -> 1,4-dihydroxy-2-napthoyl-CoA + H2O | cytosol | - | - | -
1,4-dihydroxy-2-napthoyl-CoA thioesterase | 1,4-dihydroxy-2-napthoyl-CoA + H2O -> CoA + 1,4-Dihydroxy-2-naphthoate + H+ | cytosol | - | WP_054358328.1 | -
4-Hydroxy-L-threonine kinase | 4-Hydroxy-L-threonine + ATP -> ADP + H+ + O-Phospho-4-hydroxy-L-threonine | cytosol | 2.7.1 | - | -
4-Hydroxy-L-threonine synthase | H2O + O-Phospho-4-hydroxy-L-threonine -> 4-Hydroxy-L-threonine + Phosphate | cytosol | 4.2.3.1 | WP_054362191.1 | -
Pyridoxine 5'-phosphate oxidase | O2 + Pyridoxine 5'-phosphate -> Hydrogen peroxide + Pyridoxal 5'-phosphate | cytosol | 1.4.3.5 | WP_054358000.1 | -
Pyridoxine 5-phosphate phosphatase | H2O + Pyridoxine 5'-phosphate -> Phosphate + Pyridoxine | cytosol | 3.1.3.74 | WP_054359889.1 | -
Pyridoxine kinase | ATP + Pyridoxine -> ADP + H+ + Pyridoxine 5'-phosphate | cytosol | 2.7.1.35 | WP_054359889.1 | -

Genes: WP_054362191.1, WP_054361089.1, WP_083463887.1, WP_054361415.1, WP_054361933.1, WP_054361113.1, WP_054357852.1, WP_083463515.1, WP_083464164.1, WP_054361117.1, WP_054360539.1, WP_054360749.1, WP_054361400.1, WP_054357822.1, WP_083463846.1, WP_083464083.1, WP_054357815.1, WP_083463955.1, WP_054358475.1, WP_054359263.1, WP_054361948.1, WP_054360254.1, WP_054360970.1, WP_054359781.1, WP_054362247.1, WP_083464191.1, WP_054360573.1, WP_083463317.1, WP_054357939.1, WP_083463516.1, WP_054358328.1, WP_054358534.1, WP_054359603.1, WP_083464143.1, WP_054359318.1, WP_054360428.1, WP_054357775.1, WP_054358197.1, WP_054359508.1, WP_083463491.1, WP_083463510.1, WP_054360188.1, WP_054359275.1, WP_054361171.1, WP_083463952.1, WP_054359598.1, WP_054357447.1, WP_054360951.1, WP_083463469.1, WP_054358577.1, WP_054357303.1, WP_054358877.1, WP_054357902.1, WP_054361084.1, WP_054361222.1, WP_054361397.1, WP_054359600.1, WP_054362285.1, WP_054358881.1, WP_054359258.1, WP_054357751.1, WP_054361285.1, WP_083464051.1, WP_054360416.1, WP_083463874.1, WP_054360949.1, WP_054357941.1, WP_054358107.1, WP_054358108.1, WP_054360736.1, WP_054357458.1, WP_054362079.1, WP_083463276.1, WP_054357501.1, WP_054359816.1, WP_054357488.1, WP_054360611.1, WP_083463386.1, WP_083463581.1, WP_054358551.1, WP_054360610.1, WP_054357589.1, WP_054359171.1, WP_083464050.1, WP_083463925.1, WP_054358728.1, WP_054358706.1, WP_054357937.1, WP_054360926.1, WP_054357247.1, WP_054358000.1, WP_054359889.1, WP_054358963.1, WP_054361100.1, WP_054362009.1, WP_054359279.1, WP_054362028.1, WP_054361367.1, WP_054361119.1, WP_054361118.1, WP_083463552.1, WP_054358223.1, WP_054361471.1, WP_054361474.1, WP_054361475.1, WP_054362310.1, WP_054361768.1, WP_054358981.1, WP_054359971.1, WP_054357669.1, WP_054358144.1, WP_054357394.1, WP_054360547.1, WP_054361121.1, WP_054360950.1, WP_054361385.1, WP_054359278.1

Subsystem: Cofactor and Prosthetic Group Biosynthesis